MapMan bin: Plant reproduction > flowering > floral meristem identity control > AP3-PISTILLATA organ-identity heterodimer > component AP3
Species: Zea mays
Database: MapMan bin assignment (MapMan store resource 537)
Identifier: 28.1.4.4.1
Parent bin: Plant reproduction > flowering > floral meristem identity control > AP3-PISTILLATA organ-identity heterodimer

Genes assigned to this bin (1):
- LOC541799 (silky 1)
